Organism: Ferroglobus placidus DSM 10642, genome GCF_000025505.1 (Euryarchaeota); 9 of 10 orthologous groups of one pathway present.

- PyrB, Asparta (COG0540; Hte carbamoyltransferase, catalytic subunit): FERP_RS00575 (WP_012964651.1, 298 aa)
- AllB, Dihydroorotase (COG0044; EC 3.5.2.3): FERP_RS06735 (WP_012965849.1, 401 aa)
  (S)-dihydroorotate + H2O = N-carbamoyl-L-aspartate + H(+)
- PyrD, Dihydroorotate dehydrogenase (COG0167; EC 1.3.5.2): FERP_RS00270 (WP_012964595.1, 297 aa)
  (S)-dihydroorotate + a quinone = orotate + a quinol
- PyrE, Orotate phosphoribosyltransferase (COG0461; EC 2.4.2.10): FERP_RS10110 (WP_012966489.1, 170 aa)
  orotidine 5'-phosphate + diphosphate = orotate + 5-phospho-alpha-D-ribose 1-diphosphate
- PyrF, Orotidine-5'-phosphate decarboxylase (COG0284; EC 4.1.1.23): FERP_RS01910 (WP_012964903.1, 213 aa)
  orotidine 5'-phosphate + H(+) = UMP + CO2
- Adk, Adenylate kinase (COG0563; EC 2.7.4.3): FERP_RS05500 (WP_012965606.1, 218 aa)
  AMP + ATP = 2 ADP
- PyrH, Uridylate kinase (COG0528; EC 2.7.4.22): FERP_RS05485 (WP_012965603.1, 219 aa)
  UMP + ATP = UDP + ADP
- Ndk, Nucleoside diphosphate kinase (COG0105; EC 2.7.4.6): FERP_RS03085 (WP_012965135.1, 151 aa)
  (1) a ribonucleoside 5'-diphosphate + ATP = a ribonucleoside 5'-triphosphate + ADP. (2) a 2'-deoxyribonucleoside 5'-diphosphate + ATP = a 2'-deoxyribonucleoside 5'-triphosphate + ADP
- PyrG, CTP synthase (UTP-ammonia lyase) (COG0504; EC 6.3.4.2): FERP_RS01930 (WP_012964907.1, 531 aa)
  UTP + L-glutamine + ATP + H2O = CTP + L-glutamate + ADP + phosphate + 2 H(+)
Not found in this genome: PyrC (COG0418)

Pathway or system: Pyrimidine biosynthesis.
